Adenine and Adenosine Salvage III (SMP0520634, PW548117)

Organism: Escherichia coli (strain ATCC 8739 / DSM 1576 / Crooks)
Category: Metabolite Pathway / Metabolic
Propagated by homology from SMP0002084

Compounds and other labels in the diagram:
Adenine; Adenosine; Adenosine monophosphate; D-Ribose 5-phosphate; Hydrogen Ion; Magnesium; Phosphoribosyl pyrophosphate; Pyrophosphate; Water; β-D-ribofuranose

Description:
Adenosine is first incorporated into the cytosol through either a nupG or a nupC transporter. Once in the cytosol, adenosine is degraded into adenine by reacting with a water and a adenosine nucleosidase, releasing a D-ribofuranose and a adenine. The adenine then reacts with a PRPP through a adenine phosphoribosyltransferase resulting in the release of a pyrophosphate and an AMP . The AMP in turn reacts with a water molecule through a AMP nucleosidase resulting in the release of a D-ribofuranose 5-phosphate and a adenine.

References:
PMID 3311747, PMID 9278503, PMID 16738553